Pantothenate and CoA Biosynthesis (SMP0318879, PW324547)

Organism: Hafnia alvei ATCC 51873
Category: Metabolite Pathway / Metabolic
Propagated by homology from SMP0000848

Reactions among these elements
1. 4'-phosphopantetheine + Adenosine triphosphate + Hydrogen Ion => Pyrophosphate + Dephospho-CoA; catalyst: phosphopantetheine adenylyltransferase
2. Dephospho-CoA + Adenosine triphosphate => Hydrogen Ion + Adenosine diphosphate + Coenzyme A; catalyst: dephospho-CoA kinase
3. L-Aspartic acid + Hydrogen Ion => Carbon dioxide + β-alanine; catalyst: aspartate 1-decarboxylase
4. β-Alanine + Adenosine triphosphate => Adenosine monophosphate + Pyrophosphate + Hydrogen Ion; catalyst: pantothenate synthetase
5. α-Ketoisovaleric acid + 5,10-Methylene-THF + Water => Tetrahydrofolic acid + 2-dehydropantoate; catalyst: 3-methyl-2-oxobutanoate hydroxymethyltransferase
6. 2-dehydropantoate + NADPH + Hydrogen Ion => NADP + (R)-pantoate; catalyst: 2-dehydropantoate 2-reductase
7. β-Alanine + Adenosine triphosphate + (R)-pantoate => Adenosine monophosphate + Pyrophosphate + Hydrogen Ion + Pantothenic acid; catalyst: pantothenate synthetase

Compounds and other labels in the diagram
(R)-pantoate; 2'-(5-Triphosphoribosyl)-3'-dephospho-CoA; 2,3-Dihydroxyisovaleric acid; 2-dehydropantoate; 4'-phosphopantetheine; 4'-Phosphopantothenoylcysteine; 5,10-Methylene-THF; Adenine; Adenosine diphosphate; Adenosine monophosphate; Adenosine triphosphate; Aspartate; Carbon dioxide; Coenzyme A; Cytidine monophosphate; Cytidine triphosphate; D-4'-Phosphopantothenate; Dephospho-CoA; Hydrogen Ion; L-Aspartic acid; L-Cysteine; NADP; NADPH; Pantothenic acid; Pyrophosphate; Tetrahydrofolic acid; Water; α-Ketoisovaleric acid; β-Alanine

Description
The CoA biosynthesis requires compounds from two other pathways: aspartate metabolism and valine biosynthesis. It requires a Beta-Alanine and R-pantoate. The compound (R)-pantoate is generated in two reactions, as shown by the interaction of alpha-ketoisovaleric acid, 5,10 methylene-THF and water through a 3-methyl-2-oxobutanoate hydroxymethyltransferase resulting in a tetrahydrofolic acid and a 2-dehydropantoate. 2-dehydropantoate interacts with hydrogen through a NADPH driven acetohydroxy acid isomeroreductase resulting in the release of NADP and R-pantoate. On the other hand L-aspartic acid interacts with a hydrogen ion and gets decarboxylated through an Aspartate 1- decarboxylase resulting in a carbon dioxide and a Beta-alanine. Beta-alanine and R-pantoate interact with an ATP driven pantothenate synthetase resulting in pyrophosphate, AMP, hydrogen ion and pantothenic acid. Pantothenic acid is phosphorylated through a ATP-driven pantothenate kinase resulting in a ADP, a hydrogen ion and D-4'-Phosphopantothenate. The latter interacts with a CTP and a L-cysteine resulting in a fused 4'phosphopantothenoylcysteine decarboxylase and phosphopantothenoylcysteine synthetase resulting in a hydrogen ion, a pyrophosphate, a CMP and 4-phosphopantothenoylcysteine. The latter compound interacts with a hydrogen ion through a fused 4'-phosphopantothenoylcysteine decarboxylase and phosphopantothenoylcysteine synthetase resulting in the release of carbon dioxide and 4-phosphopantetheine. 4-phosphopantetheine reacts with ATP, hydrogen ion and an phosphopantetheine adenylyltransferase resulting in a release of pyrophosphate, and dephospho-CoA. Dephospho-CoA reacts with an ATP driven dephospho-CoA kinase resulting in a ADP , a hydrogen ion and a Coenzyme A. Dephospho-CoA also reacts with 2-(5''-triphosphoribosyl)-3'-dephosphocoenzyme-A synthase (citG) to form both adenine and 2'-(5-Triphosphoribosyl)-3'-dephospho-CoA. In this pathway, all enzymes are essential for the cell growth. Biosynthetic pathway for producing CoA is same for most organisms (with exception of differences in the functionality of involved enzymes). In plants, every step is catalyzed by monofunctional enzymes instead of biofunctional enzymes.